Organism: Oryza sativa Japonica Group
Source: MapMan bin assignment (MapMan store resource 541)

Genes assigned to this bin (1):
- LOC4328144 (uncharacterized LOC4328144)

MapMan bin: Vesicle trafficking > multi-pathway trafficking regulation > vesicle tethering > HOPS/CORVET tethering complexes > CORVET-specific component VPS8
Identifier: 22.5.2.9.8
Parent bin: Vesicle trafficking > multi-pathway trafficking regulation > vesicle tethering > HOPS/CORVET tethering complexes
